One subsystem of EMBL GEMs Microbacterium sediminis YLB 01, a genome-scale metabolic model of Microbacterium sediminis YLB 01: 7 reactions and 8 genes.
The model file names no subsystems; reactions are grouped by the subsystem or pathway that their identifiers have in BiGG, VMH, KEGG or MetaCyc, so a group may be only a fragment of its pathway.

- 4-Hydroxybenzoate + H+ + NADPH + O2 -> H2O + NADP+ + 3,4-Dihydroxybenzoate in the cytosol. 4 hydroxybenzoate NADPHoxygen oxidoreductase  3 hydroxylating (EC 1.14.13.33), encoded by WP_067026883.1.
- O2 + 3,4-Dihydroxybenzoate -> 2 H+ + Cis,cis-Butadiene-1,2,4-tricarboxylate in the cytosol. Protocatechuate 3 4 dioxygenase (EC 1.13.11.3), encoded by WP_067026875.1 and WP_067026877.1.
- H+ + Cis,cis-Butadiene-1,2,4-tricarboxylate -> 4-Carboxymuconolactone in the cytosol. MUCCY kt (EC 5.5.1.2), encoded by WP_067026873.1.
- H+ + 4-Carboxymuconolactone -> CO2 + 5-Oxo-4,5-dihydrofuran-2-acetate in the cytosol. 4CMLCL kt (EC 4.1.1.44), encoded by WP_067026869.1.
- H2O + 5-Oxo-4,5-dihydrofuran-2-acetate -> H+ + 3-Oxoadipate in the cytosol. 3-oxoadipate enol-lactone hydrolase (EC 3.1.1.24), encoded by WP_067026871.1.
- Succinyl-CoA + 3-Oxoadipate -> 3-Oxoadipyl-CoA + Succinate in the cytosol. 3-oxoadipate CoA-transferase (EC 2.8.3.6), encoded by WP_067026863.1 and WP_067026865.1.
- H+ + NADH + O2 + Vanillate -> Formaldehyde + H2O + NAD+ + 3,4-Dihydroxybenzoate in the cytosol. Vanillateoxygen oxidoreductase  demethylating (EC 1.14.13.82), no gene assigned.

Subsystem: Aromatic Compounds Degradation, B Ketoadipate pathway